Arginine biosynthesis in Desulfovibrio desulfuricans IC1

Genome GCF_017815575.1 (Thermodesulfobacteriota); 11 of 12 orthologous groups present.

- ArgA, N-acetylglutamate synthase (COG1246; EC 2.3.1.1): J8J02_RS00350 (WP_209818439.1, 182 aa), J8J02_RS02260 (WP_022657740.1, 176 aa), J8J02_RS04660 (WP_022658248.1, 182 aa), J8J02_RS07005 (WP_022659377.1, 169 aa)
- ArgJ, Glutamate N-acetyltransferase (ornithine transacetylase) (COG1364; EC 2.3.1.1;EC 2.3.1.35): J8J02_RS13370 (WP_022659740.1, 395 aa)
- ArgB, N-acetylglutamate kinase (COG0548; EC 2.7.2.8): J8J02_RS01530 (WP_022657589.1, 260 aa)
- ArgC, N-acetyl-gamma-glutamylphosphate reductase (COG0002; EC 1.2.1.38): J8J02_RS11740 (WP_209817985.1, 351 aa)
- ArgD, Acetylornithine aminotransferase (COG4992; EC 2.6.1.11;EC 2.6.1.17): J8J02_RS02480 (WP_022657783.1, 399 aa)
- ArgE, Acetylornithine deacetylase (COG0624; EC 3.5.1.16): J8J02_RS12225 (WP_022659469.1, 413 aa), J8J02_RS14680 (WP_209818333.1, 411 aa)
- CarA, Carbamoylphosphate synthase small subunit (COG0505; EC 6.3.5.5): J8J02_RS06700 (WP_022659314.1, 376 aa)
- CarB, Carbamoylphosphate synthase large subunit (COG0458; EC 6.3.5.5): J8J02_RS06060 (WP_209819142.1, 427 aa), J8J02_RS06695 (WP_209819202.1, 1080 aa)
- ArgF, Ornithine carbamoyltransferase (COG0078; EC 2.1.3.3): J8J02_RS00345 (WP_209818437.1, 342 aa), J8J02_RS04665 (WP_022658249.1, 340 aa), J8J02_RS08805 (WP_022658673.1, 297 aa)
- ArgG, Argininosuccinate synthase (COG0137; EC 6.3.4.5): J8J02_RS06690 (WP_209819200.1, 401 aa)
- ArgH, Argininosuccinate lyase (COG0165; EC 4.3.2.1): J8J02_RS06685 (WP_209819198.1, 466 aa)
Not found in this genome: ArgD (COG0160)
